Organism: Puma concolor. Proteins placed by automatic annotation (unreviewed entries).

Member: aldose 1-epimerase (EC 5.1.3.3). Genes: GALM (A0A6P6I4Q8)
  alpha-D-glucose = beta-D-glucose [RHEA:10264]
  alpha-D-galactose = beta-D-galactose [RHEA:28675]
Member: hexokinase (EC 2.7.1.1); glucokinase (EC 2.7.1.2). Genes: HKDC1 (A0A6P6HDZ9), HK1 (A0A6P6HE15), HK3 (A0A6P6HV56), HK2 (A0A6P6IK81)
  D-glucose + ATP = D-glucose 6-phosphate + ADP + H(+) [RHEA:17825]
  a D-hexose + ATP = a D-hexose 6-phosphate + ADP + H(+) [RHEA:22740]
  D-fructose + ATP = D-fructose 6-phosphate + ADP + H(+) [RHEA:16125]

Pathway: hexose metabolism (carbohydrate metabolism) in Puma concolor.
